gluconeogenesis III

Organism: Zea mays NC358
Source: MaizeGDB_E2P2_NC358 E2P2 pathway table (computationally predicted pathway/genome database)

Identifier: PWY66-399
Pathway class: Gluconeogenesis
Linked pathways: pyruvate -> L-alanine + 2-oxoglutarate <=> pyruvate + L-glutamate -> (S)-lactate + NAD+ <=> pyruvate + NADH + H+; D-glucopyranose 6-phosphate -> glycogen biosynthesis
Expected taxonomic range: Metazoa
Evidence in the reference record: experimental
References: PMID 11544610, 10448530

Summary (from the reference record of this pathway):
General Background

Blood glucose levels in mammals are maintained during fasting by utilization of liver glycogen stores. When this reserve is depleted, glucose must be generated from non-sugar carbon substrates in the process known as gluconeogenesis. Most of the reactions in the process are the exact reversal of glycolysis reactions. However, the three reactions of glycolysis catalyzed by glucokinase/hexokinase, phosphofructokinase and pyruvate kinase that occur with a free energy change are circumvented during gluconeogenesis by using different enzymes.

Gluconeogenesis in mammals is perfomed primarily in the liver and to a lesser extent in the kidney cortex and intestine. The pathway is considered to start with pyruvate. The liver utilizes mainly lactate (EC 1.1.1.27) and alanine (EC 2.6.1.2) as the pyruvate source [PMID 458501]. Glycerol can also function as a gluconeogenic precursor, entering the pathway at the level of dihydroxyacetone phosphate (EC 2.7.1.30 and EC 1.1.1.8).

Lactate is formed in skeletal muscle cells during anaerobic glycolysis [PMID 14960150]. It is converted to pyruvate by lactate dehydrogenase. The conversion of glucose to lactate and back to glucose is referred to as the Cori cycle [PMID 5355347, 10484349].

In humans, gluconeogenesis occurs during periods of fasting or rigorous exercise. As carbohydrates are limited under these circumstances, it is often associated with ketosis. Hepatic gluconeogenesis is tightly regulated by the opposing actions of insulin and glucagon [PMID 19450513].

About this Pathway

In mammals gluconeogenesis is initiated in the mitochondria with the carboxylation of pyruvate to form oxaloacetate. This reaction is catalyzed by pyruvate carboxylase and requires 1 molecule of ATP [PMID 13840551]. The enzyme is stimulated by high levels of acetyl coA produced by β oxidation of fatty acids and inhibited by high levels of ADP [PMID 9597748].

Most of the remaining steps of gluconeogenesis occur in the cytosol. Since oxaloacetate cannot leave the mitochondria, two enzymes, mitochondrial malate dehydrogenase and cytosolic malate dehydrogenase, form part of a shuttle to transport oxaloacetate from the mitochondria to the cytosol. Oxaloacetate is first reduced to malate in an NADH-dependent reaction catalyzed by mitochondrial malate dehydrogenase. Malate is transported into the cytosol and oxidized back to oxaloacetate by cytosolic malate dehydrogenase [PMID 6849808].

The cytosolic phosphoenolpyruvate decarboxylase decarboxylates and phosphorylates oxaloacetate to form phosphoenolpyruvate at the expense of 1 mole of GTP [PMID 6304730]. The next steps are akin to reverse glycolysis, with the exception of the rate limiting step of gluconeogenesis, the conversion of fructose-1,6-bisphosphate to fructose-6-phosphate, which is catalyzed by the gluconeogenic enzyme fructose-1,6-bisphosphatase [PMID 8387495].

The final step of gluconeogenesis occurs in the lumen of the endoplasmic reticulum, where glucose-6-phosphate is hydrolyzed to glucose by glucose-6-phosphatase [PMID 12093795]. Glucose transporters in the endoplasmic reticulum membrane then shuttle glucose into the cytoplasm [PMID 8211187]. Since many tissues (for example, skeletal muscle) lack glucose-6-phosphatase, in these tissues gluconeogenesis is utilized for the synthesis of glycogen rather than free glucose.

Reactions in order:
1. pyruvate + hydrogen carbonate + ATP => H+ + oxaloacetate + ADP + phosphate (EC 6.4.1.1; PYRUVATE-CARBOXYLASE-RXN)
   no enzyme is linked to this step in the database
2. (S)-malate + NAD+ <=> oxaloacetate + NADH + H+ (EC 1.1.1.37; MALATE-DEH-RXN)
   enzyme: (S)-malate dehydrogenase (NAD(+), oxaloacetate-forming), encoded by Zm00037ab041410, Zm00037ab045990, Zm00037ab059250, Zm00037ab074740, Zm00037ab134790, Zm00037ab155830, Zm00037ab159220, Zm00037ab180710, Zm00037ab223940, Zm00037ab295650, Zm00037ab300870, Zm00037ab308810, Zm00037ab332490, Zm00037ab348140, Zm00037ab426130
3. oxaloacetate + GTP <=> CO2 + phosphoenolpyruvate + GDP (EC 4.1.1.32; 4.1.1.32-RXN)
   enzyme: phosphoenolpyruvate carboxykinase (GTP), encoded by Zm00037ab011240, Zm00037ab203540, Zm00037ab345630, Zm00037ab402020, Zm00037ab434370
4. phosphoenolpyruvate + H2O <=> 2-phospho-D-glycerate (EC 4.2.1.11; 2PGADEHYDRAT-RXN)
   enzyme: phosphopyruvate hydratase, encoded by Zm00037ab000350, Zm00037ab011930, Zm00037ab026920, Zm00037ab090870, Zm00037ab098680, Zm00037ab211250, Zm00037ab267330, Zm00037ab309430, Zm00037ab315650, Zm00037ab382050, Zm00037ab401550
5. 2-phospho-D-glycerate <=> 3-phospho-D-glycerate (EC 5.4.2.11; RXN-15513)
   enzyme: phosphoglycerate mutase (2,3-diphosphoglycerate-dependent), encoded by Zm00037ab088940, Zm00037ab171450, Zm00037ab196080
6. 3-phospho-D-glycerate + ATP <=> 3-phospho-D-glyceroyl phosphate + ADP (EC 2.7.2.3; PHOSGLYPHOS-RXN)
   enzyme: phosphoglycerate kinase, encoded by Zm00037ab047420, Zm00037ab151420, Zm00037ab235550, Zm00037ab296090, Zm00037ab356850
7. H+ + 3-phospho-D-glyceroyl phosphate + NADH <=> D-glyceraldehyde 3-phosphate + phosphate + NAD+ (EC 1.2.1.12; GAPOXNPHOSPHN-RXN)
   enzyme: glyceraldehyde-3-phosphate dehydrogenase (phosphorylating), encoded by Zm00037ab016110, Zm00037ab081190, Zm00037ab110070, Zm00037ab128930, Zm00037ab174410, Zm00037ab185370, Zm00037ab209410, Zm00037ab235680, Zm00037ab249150, Zm00037ab264800, Zm00037ab428960, Zm00037ab429060, Zm00037ab429120
8. D-glyceraldehyde 3-phosphate <=> glycerone phosphate (EC 5.3.1.1; TRIOSEPISOMERIZATION-RXN)
   enzyme: triose-phosphate isomerase, encoded by Zm00037ab018460, Zm00037ab050930, Zm00037ab061970, Zm00037ab086150, Zm00037ab103620, Zm00037ab124540, Zm00037ab128840, Zm00037ab264220, Zm00037ab323460, Zm00037ab324060, Zm00037ab340000, Zm00037ab349850, Zm00037ab371660, Zm00037ab439750
9. glycerone phosphate + D-glyceraldehyde 3-phosphate <=> β-D-fructofuranose 1,6-bisphosphate (EC 4.1.2.13; F16ALDOLASE-RXN)
   enzyme: fructose-bisphosphate aldolase, encoded by Zm00037ab062820, Zm00037ab126430, Zm00037ab144860, Zm00037ab159610, Zm00037ab172840, Zm00037ab202990, Zm00037ab338890, Zm00037ab369190, Zm00037ab390410, Zm00037ab412430
   follows step 7
10. β-D-fructofuranose 1,6-bisphosphate + H2O => β-D-fructofuranose 6-phosphate + phosphate (EC 3.1.3.11; F16BDEPHOS-RXN; location: periplasm (sensu Gram-negative Bacteria), cytosol)
   enzyme: fructose-bisphosphatase, encoded by Zm00037ab012020, Zm00037ab147420, Zm00037ab352620, Zm00037ab393360
11. β-D-fructofuranose 6-phosphate <=> α-D-glucose 6-phosphate (EC 5.3.1.9; PGLUCISOM-RXN)
   enzyme: glucose-6-phosphate isomerase, encoded by Zm00037ab059370, Zm00037ab101020, Zm00037ab228970, Zm00037ab319660
12. D-glucopyranose 6-phosphate + H2O => D-glucopyranose + phosphate (EC 3.1.3.58, 3.1.3.9; RXN66-526; location: periplasm (sensu Gram-negative Bacteria))
   enzyme: sugar-terminal-phosphatase, encoded by Zm00037ab066790

Genes (85): Zm00037ab041410, Zm00037ab045990, Zm00037ab059250, Zm00037ab074740, Zm00037ab134790, Zm00037ab155830, Zm00037ab159220, Zm00037ab180710, Zm00037ab223940, Zm00037ab295650, Zm00037ab300870, Zm00037ab308810, Zm00037ab332490, Zm00037ab348140, Zm00037ab426130, Zm00037ab011240, Zm00037ab203540, Zm00037ab345630, Zm00037ab402020, Zm00037ab434370, Zm00037ab000350, Zm00037ab011930, Zm00037ab026920, Zm00037ab090870, Zm00037ab098680, Zm00037ab211250, Zm00037ab267330, Zm00037ab309430, Zm00037ab315650, Zm00037ab382050, Zm00037ab401550, Zm00037ab088940, Zm00037ab171450, Zm00037ab196080, Zm00037ab047420, Zm00037ab151420, Zm00037ab235550, Zm00037ab296090, Zm00037ab356850, Zm00037ab016110, Zm00037ab081190, Zm00037ab110070, Zm00037ab128930, Zm00037ab174410, Zm00037ab185370, Zm00037ab209410, Zm00037ab235680, Zm00037ab249150, Zm00037ab264800, Zm00037ab428960, Zm00037ab429060, Zm00037ab429120, Zm00037ab018460, Zm00037ab050930, Zm00037ab061970, Zm00037ab086150, Zm00037ab103620, Zm00037ab124540, Zm00037ab128840, Zm00037ab264220, Zm00037ab323460, Zm00037ab324060, Zm00037ab340000, Zm00037ab349850, Zm00037ab371660, Zm00037ab439750, Zm00037ab062820, Zm00037ab126430, Zm00037ab144860, Zm00037ab159610, Zm00037ab172840, Zm00037ab202990, Zm00037ab338890, Zm00037ab369190, Zm00037ab390410, Zm00037ab412430, Zm00037ab012020, Zm00037ab147420, Zm00037ab352620, Zm00037ab393360, Zm00037ab059370, Zm00037ab101020, Zm00037ab228970, Zm00037ab319660, Zm00037ab066790
